# Carbohydrate digestion and absorption - Nomascus leucogenys (northern white-cheeked gibbon)
KEGG pathway nle04973
Organism: Nomascus leucogenys (northern white-cheeked gibbon) (Eukaryotes > Animals > Mammals > Primates)
Derived from the reference map by orthology, which does not show that the pathway is active here.
Class: Organismal Systems > Digestive system

[Interactions and regulation (reference wiring, genes placed by orthology)]
- D-Fructose activates PIK3R3 group (PIK3R3, PIK3R2, PIK3R1, PIK3CD, PIK3CB, PIK3CA).
- PIK3R3 group activates Phosphatidylinositol-3,4,5-trisphosphate.
- Phosphatidylinositol-3,4,5-trisphosphate activates AKT1/AKT2/AKT3.
- AKT1/AKT2/AKT3 indirectly activates SLC2A5.
- The complex of TAS1R2 + TAS1R3 activates GNAT3.
- GNAT3 activates PLCB1 group (PLCB1, PLCB4, PLCB3, PLCB2).
- PLCB1 group activates Diacylglycerol.
- Diacylglycerol activates PRKCB.
- PRKCB indirectly activates SLC2A2.

[Genes]
- HK3 (100591401): hexokinase-3 [K00844; EC 2.7.1.1]
- HK2 (100593006): hexokinase-2 [K00844; EC 2.7.1.1]
- HKDC1 (100595352): hexokinase HKDC1 isoform X1 [K00844; EC 2.7.1.1]
- HK1 (100595917): hexokinase-1 [K00844; EC 2.7.1.1]
- PIK3CD (100580872): phosphatidylinositol 4,5-bisphosphate 3-kinase catalytic subunit delta isoform isoform X1 [K00922; EC 2.7.1.153]
- PIK3CB (100584384): phosphatidylinositol 4,5-bisphosphate 3-kinase catalytic subunit beta isoform isoform X1 [K00922; EC 2.7.1.153]
- PIK3CA (100588218): phosphatidylinositol 4,5-bisphosphate 3-kinase catalytic subunit alpha isoform [K00922; EC 2.7.1.153]
- G6PC3 (100584622): glucose-6-phosphatase 3 isoform X1 [K01084; EC 3.1.3.9]
- G6PC1 (100607569): glucose-6-phosphatase [K01084; EC 3.1.3.9]
- G6PC2 (100607735): glucose-6-phosphatase 2 isoform X1 [K01084; EC 3.1.3.9]
- 100593892: pancreatic alpha-amylase [K01176; EC 3.2.1.1]
- 100594235: alpha-amylase 2B isoform X2 [K01176; EC 3.2.1.1]
- SI (100585192): sucrase-isomaltase, intestinal [K01203; EC 3.2.1.48, 3.2.1.10]
- LCT (100602088): lactase-phlorizin hydrolase [K01229; EC 3.2.1.108, 3.2.1.62]
- 105737519: uncharacterized protein LOC105737519 isoform X1 [K01538]
- ATP1A2 (100585801): sodium/potassium-transporting ATPase subunit alpha-2 [K01539; EC 7.2.2.13]
- ATP1A4 (100586342): sodium/potassium-transporting ATPase subunit alpha-4 [K01539; EC 7.2.2.13]
- ATP1A1 (100596870): sodium/potassium-transporting ATPase subunit alpha-1 [K01539; EC 7.2.2.13]
- ATP1A3 (100604238): sodium/potassium-transporting ATPase subunit alpha-3 isoform X1 [K01539; EC 7.2.2.13]
- ATP1B1 (100579331): sodium/potassium-transporting ATPase subunit beta-1 [K01540]
- ATP1B2 (100582993): sodium/potassium-transporting ATPase subunit beta-2 [K01540]
- ATP1B4 (100591621): protein ATP1B4 isoform X1 [K01540]
- ATP1B3 (100600591): sodium/potassium-transporting ATPase subunit beta-3 isoform X1 [K01540]
- PIK3R3 (100591270): phosphatidylinositol 3-kinase regulatory subunit gamma isoform X1 [K02649]
- PIK3R2 (100599301): phosphatidylinositol 3-kinase regulatory subunit beta [K02649]
- PIK3R1 (100605788): phosphatidylinositol 3-kinase regulatory subunit alpha isoform X1 [K02649]
- AKT1 (100587109): RAC-alpha serine/threonine-protein kinase [K04456; EC 2.7.11.1]
- AKT2 (100587864): RAC-beta serine/threonine-protein kinase isoform X1 [K04456; EC 2.7.11.1]
- AKT3 (100604331): RAC-gamma serine/threonine-protein kinase isoform X1 [K04456; EC 2.7.11.1]
- TAS1R2 (100607810): taste receptor type 1 member 2 isoform X1 [K04625]
- TAS1R3 (100603078): taste receptor type 1 member 3 isoform X1 [K04626]
- CACNA1D (100600997): voltage-dependent L-type calcium channel subunit alpha-1D isoform X1 [K04851]
- PLCB1 (100597115): 1-phosphatidylinositol 4,5-bisphosphate phosphodiesterase beta-1 isoform X1 [K05858; EC 3.1.4.11]
- PLCB4 (100600507): 1-phosphatidylinositol 4,5-bisphosphate phosphodiesterase beta-4 isoform X3 [K05858; EC 3.1.4.11]
- PLCB3 (100600865): 1-phosphatidylinositol 4,5-bisphosphate phosphodiesterase beta-3 [K05858; EC 3.1.4.11]
- PLCB2 (100606558): 1-phosphatidylinositol 4,5-bisphosphate phosphodiesterase beta-2 isoform X1 [K05858; EC 3.1.4.11]
- SLC2A2 (100603133): solute carrier family 2, facilitated glucose transporter member 2 isoform X3 [K07593]
- SLC2A5 (100605595): solute carrier family 2, facilitated glucose transporter member 5 [K08143]
- SLC37A4 (100592462): glucose-6-phosphate exchanger SLC37A4 isoform X1 [K08171]
- MGAM (100590310): maltase-glucoamylase, intestinal [K12047; EC 3.2.1.20, 3.2.1.3]
- MGAM2 (100605801): putative maltase-glucoamylase-like protein FLJ16351 [K12047; EC 3.2.1.20, 3.2.1.3]
- SLC5A1 (100593847): sodium\/glucose cotransporter 1 isoform X1 [K14158]
- PRKCB (100590939): protein kinase C beta type isoform X2 [K19662; EC 2.7.11.13]
- GNAT3 (100600721): guanine nucleotide-binding protein G(t) subunit alpha-3 [K19729]
